Organism: Novosphingobium marinum. Proteins placed by automatic annotation (unreviewed entries).

Sub-pathway: D-glyceraldehyde 3-phosphate and beta-D-fructose 6-phosphate from D-ribose 5-phosphate and D-xylulose 5-phosphate (non-oxidative stage)
Step 2 of 3: transaldolase (EC 2.2.1.2). Genes: tal (FHS75_000675, A0A7Z0BUJ2)
  D-sedoheptulose 7-phosphate + D-glyceraldehyde 3-phosphate = D-erythrose 4-phosphate + beta-D-fructose 6-phosphate [RHEA:17053]

Sub-pathway: D-ribulose 5-phosphate from D-glucose 6-phosphate (oxidative stage)
Step 1 of 3: glucose-6-phosphate dehydrogenase (NADP(+)) (EC 1.1.1.49); glucose-6-phosphate dehydrogenase [NAD(P)(+)] (EC 1.1.1.363). Genes: zwf (FHS75_002492, A0A7Y9XXD0)
  D-glucose 6-phosphate + NADP(+) = 6-phospho-D-glucono-1,5-lactone + NADPH + H(+) [RHEA:15841]

Pathway: pentose phosphate pathway (carbohydrate degradation) in Novosphingobium marinum.
